Organism: Shewanella oneidensis MR-1, genome GCF_000146165.2 (Gammaproteobacteria); 4 of 4 orthologous groups of one pathway present.

- SerA, Phosphoglycerate dehydrogenase (COG0111; EC 1.1.1.95): SO_RS02775 (WP_011070921.1, 311 aa), SO_RS04045 (WP_011071152.1, 409 aa), SO_RS14250 (WP_011072969.1, 376 aa)
  (2R)-3-phosphoglycerate + NAD(+) = 3-phosphooxypyruvate + NADH + H(+)
- SerC, Phosphoserine aminotransferase (COG1932; EC 2.6.1.52): SO_RS11050 (WP_011072388.1, 365 aa)
  (1) O-phospho-L-serine + 2-oxoglutarate = 3-phosphooxypyruvate + L-glutamate. (2) 4-(phosphooxy)-L-threonine + 2-oxoglutarate = (R)-3-hydroxy-2-oxo-4-phosphooxybutanoate + L-glutamate
- SerB, Phosphoserine phosphatase (COG0560; EC 3.1.3.3): SO_RS05690 (WP_011071451.1, 330 aa)
  (1) O-phospho-L-serine + H2O = L-serine + phosphate. (2) O-phospho-D-serine + H2O = D-serine + phosphate
- GlyA, Glycine/serine hydroxymethyltransferase (COG0112; EC 2.1.2.1): SO_RS16230 (WP_011073318.1, 417 aa)
  (6R)-5,10-methylene-5,6,7,8-tetrahydrofolate + glycine + H2O = (6S)-5,6,7,8-tetrahydrofolate + L-serine

Pathway or system: Serine biosynthesis.
